Organism: Prevotella multiformis DSM 16608. Proteins placed by automatic annotation (unreviewed entries).

Sub-pathway: D-fructose 6-phosphate from N-acetylneuraminate
Step 5 of 5: glucosamine-6-phosphate deaminase (EC 3.5.99.6). Genes: nagB (HMPREF9141_0711, F0F545)
  alpha-D-glucosamine 6-phosphate + H2O = beta-D-fructose 6-phosphate + NH4(+) [RHEA:12172]

Pathway: N-acetylneuraminate degradation (amino-sugar metabolism) in Prevotella multiformis DSM 16608.
